Urate degradation in Quiscalus mexicanus

Class: Purine metabolism. Proteins placed by automatic annotation (unreviewed entries).

Sub-pathway: (S)-allantoin from urate
Step 1 of 3: factor independent urate hydroxylase (EC 1.7.3.3). Genes: Uox_0 (QUIMEX_R09580, A0A7L2F762), Uox_1 (QUIMEX_R07021, A0A7L2FU88)
  urate + O2 + H2O = 5-hydroxyisourate + H2O2 [RHEA:21368]
